# Phenylalanine, tyrosine and tryptophan biosynthesis - Thiomonas intermedia
KEGG pathway tin00400
Organism: Thiomonas intermedia (Prokaryotes > Bacteria > Betaproteobacteria > Thiomonas)
Projected from a reference pathway through KEGG orthologs, so not all of it need apply to this organism.
Class: Metabolism > Amino acid metabolism

Shikimate pathway, phosphoenolpyruvate + erythrose-4P => chorismate (module M00022, complete in this genome):
Step 1: Phosphoenolpyruvate + D-Erythrose 4-phosphate => 2-Dehydro-3-deoxy-D-arabino-heptonate 7-phosphate. Phosphoenolpyruvate + D-Erythrose 4-phosphate + H2O <=> 2-Dehydro-3-deoxy-D-arabino-heptonate 7-phosphate + Orthophosphate (R01826, EC 2.5.1.54). Catalysed by 3-deoxy-7-phosphoheptulonate synthase: Tint_0334, Tint_2784, Tint_2861.
Step 2: 2-Dehydro-3-deoxy-D-arabino-heptonate 7-phosphate => 3-Dehydroquinate. 2-Dehydro-3-deoxy-D-arabino-heptonate 7-phosphate <=> 3-Dehydroquinate + Orthophosphate (R03083, EC 4.2.3.4). Catalysed by 3-dehydroquinate synthase: Tint_0668.
Step 3: 3-Dehydroquinate <=> 3-Dehydroshikimate. 3-Dehydroquinate <=> 3-Dehydroshikimate + H2O (R03084, EC 4.2.1.10). Catalysed by 3-dehydroquinate dehydratase II: Tint_2369.
Step 4: 3-Dehydroshikimate <=> Shikimate. Shikimate + NADP+ <=> 3-Dehydroshikimate + NADPH + H+ (R02413, EC 1.1.1.25). Catalysed by shikimate dehydrogenase: Tint_2534.
Step 5: Shikimate => Shikimate 3-phosphate. ATP + Shikimate <=> ADP + Shikimate 3-phosphate (R02412, EC 2.7.1.71). Catalysed by shikimate kinase: Tint_0667.
Step 6: Shikimate 3-phosphate <=> 5-O-(1-Carboxyvinyl)-3-phosphoshikimate. Phosphoenolpyruvate + Shikimate 3-phosphate <=> Orthophosphate + 5-O-(1-Carboxyvinyl)-3-phosphoshikimate (R03460, EC 2.5.1.19). Catalysed by 3-phosphoshikimate 1-carboxyvinyltransferase: Tint_1867.
Step 7: 5-O-(1-Carboxyvinyl)-3-phosphoshikimate => Chorismate. 5-O-(1-Carboxyvinyl)-3-phosphoshikimate <=> Chorismate + Orthophosphate (R01714, EC 4.2.3.5). Catalysed by chorismate synthase: Tint_2555.

Tryptophan biosynthesis, chorismate => tryptophan (module M00023, complete in this genome):
Step 1: Chorismate => Anthranilate. Chorismate + Ammonia <=> Anthranilate + Pyruvate + H2O (R00985, EC 4.1.3.27). Catalysed by anthranilate synthase component I: Tint_3117; anthranilate synthase component II: Tint_3116. Alternatively: Chorismate + L-Glutamine <=> Anthranilate + Pyruvate + L-Glutamate (R00986, EC 4.1.3.27). Catalysed by anthranilate synthase component I: Tint_3117; anthranilate synthase component II: Tint_3116.
Step 2: Anthranilate <=> N-(5-Phospho-D-ribosyl)anthranilate. N-(5-Phospho-D-ribosyl)anthranilate + Diphosphate <=> Anthranilate + 5-Phospho-alpha-D-ribose 1-diphosphate (R01073, EC 2.4.2.18). Catalysed by anthranilate phosphoribosyltransferase: Tint_3115.
Step 3: N-(5-Phospho-D-ribosyl)anthranilate <=> 1-(2-Carboxyphenylamino)-1-deoxy-D-ribulose 5-phosphate (R03509, EC 5.3.1.24). Catalysed by phosphoribosylanthranilate isomerase: Tint_2325.
Step 4: 1-(2-Carboxyphenylamino)-1-deoxy-D-ribulose 5-phosphate <=> Indoleglycerol phosphate. 1-(2-Carboxyphenylamino)-1-deoxy-D-ribulose 5-phosphate <=> Indoleglycerol phosphate + CO2 + H2O (R03508, EC 4.1.1.48). Catalysed by indole-3-glycerol phosphate synthase: Tint_3114.
Step 5: Indoleglycerol phosphate <=> L-Tryptophan. L-Serine + Indoleglycerol phosphate <=> L-Tryptophan + D-Glyceraldehyde 3-phosphate + H2O (R02722, EC 4.2.1.20). Catalysed by tryptophan synthase alpha chain: Tint_2323; tryptophan synthase beta chain: Tint_1388, Tint_2324.

Phenylalanine biosynthesis, chorismate => phenylpyruvate => phenylalanine (module M00024, complete in this genome):
Step 1: Chorismate <=> Prephenate (R01715, EC 5.4.99.5). Catalysed by chorismate mutase: Tint_2020; chorismate mutase / prephenate dehydratase: Tint_1870.
Step 2: Prephenate => Phenylpyruvate. Prephenate <=> Phenylpyruvate + H2O + CO2 (R01373, EC 4.2.1.51). Catalysed by chorismate mutase / prephenate dehydratase: Tint_1870.
Step 3: Phenylpyruvate <=> L-Phenylalanine. L-Phenylalanine + 2-Oxoglutarate <=> Phenylpyruvate + L-Glutamate (R00694, EC 2.6.1.57, 2.6.1.9). Catalysed by histidinol-phosphate aminotransferase: Tint_0863, Tint_1869; aromatic-amino-acid transaminase: Tint_1849.

Tyrosine biosynthesis, chorismate => HPP => tyrosine (module M00025, complete in this genome):
Step 1: Chorismate <=> Prephenate. Reaction R01715 (Tint_2020, Tint_1870), as in step 1 of module M00024.
Step 2: Prephenate <=> 3-(4-Hydroxyphenyl)pyruvate. Prephenate + NAD+ <=> 3-(4-Hydroxyphenyl)pyruvate + CO2 + NADH + H+ (R01728, EC 1.3.1.12). Catalysed by prephenate dehydrogenase: Tint_1868.
Step 3: 3-(4-Hydroxyphenyl)pyruvate <=> L-Tyrosine. L-Tyrosine + 2-Oxoglutarate <=> 3-(4-Hydroxyphenyl)pyruvate + L-Glutamate (R00734, EC 2.6.1.57, 2.6.1.9). Catalysed by histidinol-phosphate aminotransferase: Tint_0863, Tint_1869; aromatic-amino-acid transaminase: Tint_1849.

Further reactions:
* Prephenate => L-Arogenate. Oxaloacetate + L-Arogenate <=> L-Aspartate + Prephenate (R01731, EC 2.6.1.57). Catalysed by aromatic-amino-acid transaminase: Tint_1849.
* L-Arogenate => L-Phenylalanine. L-Arogenate <=> L-Phenylalanine + H2O + CO2 (R00691, EC 4.2.1.51). Catalysed by chorismate mutase / prephenate dehydratase: Tint_1870.
* Indoleglycerol phosphate <=> Indole. Indoleglycerol phosphate <=> Indole + D-Glyceraldehyde 3-phosphate (R02340, EC 4.2.1.20). Catalysed by tryptophan synthase alpha chain: Tint_2323; tryptophan synthase beta chain: Tint_1388, Tint_2324.
* Indole => L-Tryptophan. L-Serine + Indole <=> L-Tryptophan + H2O (R00674, EC 4.2.1.20). Catalysed by tryptophan synthase alpha chain: Tint_2323; tryptophan synthase beta chain: Tint_1388, Tint_2324.
* L-Phenylalanine => L-Tyrosine. Tetrahydrobiopterin + L-Phenylalanine + Oxygen <=> Dihydrobiopterin + L-Tyrosine + H2O (R01795, EC 1.14.16.1). Catalysed by phenylalanine-4-hydroxylase: Tint_1003.
* D-Fructose 1,6-bisphosphate => 6-Deoxy-5-ketofructose 1-phosphate. Methylglyoxal + D-Fructose 1,6-bisphosphate <=> D-Glyceraldehyde 3-phosphate + 6-Deoxy-5-ketofructose 1-phosphate (R10049, EC 2.2.1.11). Catalysed by fructose-bisphosphate aldolase / 6-deoxy-5-ketofructose 1-phosphate synthase: Tint_0447.
* D-Fructose 1-phosphate => 6-Deoxy-5-ketofructose 1-phosphate. Methylglyoxal + D-Fructose 1-phosphate <=> D-Glyceraldehyde + 6-Deoxy-5-ketofructose 1-phosphate (R10050, EC 2.2.1.11). Catalysed by fructose-bisphosphate aldolase / 6-deoxy-5-ketofructose 1-phosphate synthase: Tint_0447.

Modules complete in this genome:
* Shikimate pathway, phosphoenolpyruvate + erythrose-4P => chorismate (M00022)
* Tryptophan biosynthesis, chorismate => tryptophan (M00023)
* Phenylalanine biosynthesis, chorismate => phenylpyruvate => phenylalanine (M00024)
* Tyrosine biosynthesis, chorismate => HPP => tyrosine (M00025)
